EMBL GEMs Loktanella tamlensis DSM 26879: Central Metabolism
Organism: Loktanella tamlensis DSM 26879
5 reactions and 7 genes.
The model file names no subsystems; reactions are grouped by the subsystem or pathway that their identifiers have in BiGG, VMH, KEGG or MetaCyc, so a group may be only a fragment of its pathway.

1. Glycerol-3-phosphate dehydrogenase (FAD) (G3PD), EC 1.1.99.5
   FAD + Glycerol 3-phosphate => Dihydroxyacetone phosphate + FADH2  (cytosol)
   Genes: WP_090195451.1

2. Gamma-hydroxybutyrate dehydrogenase (NADPH) (GHBDHy), EC 1.1.1.-, 1.1.1.
   H+ + NADPH + Succinic semialdehyde <=> Gamma-hydroxybutyrate + NADP+  (cytosol)
   Genes: WP_090195835.1

3. Inositol 2-dehydrogenase (INS2D), EC 1.1.1.18
   Myo-Inositol + NAD+ => H+ + NADH + 2-Inosose  (cytosol)
   Genes: WP_090199334.1 or WP_090200546.1

4. 3-oxoacid CoA-transferase (Succinyl-CoA: acetoacetate) (OCOAT1), EC 2.8.3.5
   Acetoacetate + Succinyl-CoA => Acetoacetyl-CoA + Succinate  (cytosol)
   Genes: WP_090195642.1 or (WP_090195642.1 and WP_090195645.1)

5. Pyruvate,phosphate dikinase. (PPDK), EC 2.7.9.1
   ATP + Phosphate + Pyruvate => AMP + H+ + Phosphoenolpyruvate + Diphosphate  (cytosol)
   Genes: WP_090199243.1

Genes: WP_090195451.1, WP_090195835.1, WP_090199334.1, WP_090200546.1, WP_090195642.1, WP_090195645.1, WP_090199243.1